Glycogen biosynthesis in Passerina amoena

Class: Glycan biosynthesis. Proteins placed by automatic annotation (unreviewed entries).

Member: UTP--glucose-1-phosphate uridylyltransferase (EC 2.7.7.9). Genes: Ugp2 (PASAMO_R09466, A0A852DDL2)
  alpha-D-glucose 1-phosphate + UTP + H(+) = UDP-alpha-D-glucose + diphosphate [RHEA:19889]
